Pathway: Mismatch repair - Acetobacter oryzoeni
KEGG pathway aoy03430
Organism: Acetobacter oryzoeni (Prokaryotes > Bacteria > Alphaproteobacteria > Acetobacter)
The steps and any description are KEGG's general ones. This genome's genes are matched to them by orthology.
Class: Genetic Information Processing > Replication and repair

DNA mismatch repair (MMR) is a highly conserved biological pathway that plays a key role in maintaining genomic stability. MMR corrects DNA mismatches generated during DNA replication, thereby preventing mutations from becoming permanent in dividing cells. MMR also suppresses homologous recombination and was recently shown to play a role in DNA damage signaling. Defects in MMR are associated with genome-wide instability, predisposition to certain types of cancer including HNPCC, resistance to certain chemotherapeutic agents, and abnormalities in meiosis and sterility in mammalian systems. The Escherichia coli MMR pathway has been extensively studied and is well characterized. In E. coli, the mismatch-activated MutS-MutL-ATP complex licenses MutH to incise the nearest unmethylated GATC sequence. UvrD and an exonuclease generate a gap. This gap is filled by pol III and DNA ligase. The GATC sites are then methylated by Dam. Several human MMR proteins have been identified based on their homology to E. coli MMR proteins. These include human homologs of MutS and MutL. Although E. coli MutS and MutL proteins are homodimers, human MutS and MutL homologs are heterodimers. The role of hemimethylated dGATC sites as a signal for strand discrimination is not conserved from E. coli to human. Human MMR is presumed to be nick-directed in vivo, and is thought to discriminate daughter and template strands using a strand-specific nick.

Genes:
  mutS (EOV40_007890): DNA mismatch repair protein MutS [K03555]
  mutL (EOV40_003470): DNA mismatch repair endonuclease MutL [K03572]
  EOV40_004785: AAA family ATPase [K03657; EC 5.6.2.4]
  EOV40_013290: ATP-dependent helicase [K03657; EC 5.6.2.4]
  EOV40_000320: exodeoxyribonuclease VII large subunit [K03601; EC 3.1.11.6]
  EOV40_014600: hypothetical protein [K03601; EC 3.1.11.6]
  EOV40_006910: exodeoxyribonuclease VII small subunit [K03602; EC 3.1.11.6]
  EOV40_014605: exodeoxyribonuclease VII small subunit [K03602; EC 3.1.11.6]
  recJ (EOV40_010255): single-stranded-DNA-specific exonuclease RecJ [K07462; EC 3.1.-.-]
  ssb (EOV40_012485): single-stranded DNA-binding protein [K03111]
  ssb (EOV40_013145): single-stranded DNA-binding protein [K03111]
  EOV40_013310: single-stranded DNA-binding protein [K03111]
  dnaE (EOV40_009100): DNA polymerase III subunit alpha [K02337; EC 2.7.7.7]
  EOV40_005705: DNA polymerase III subunit beta [K02338; EC 2.7.7.7]
  EOV40_000480: DNA polymerase III subunit gamma/tau [K02343; EC 2.7.7.7]
  EOV40_012380: DNA polymerase III subunit delta [K02340; EC 2.7.7.7]
  EOV40_005290: DNA polymerase III subunit delta' [K02341; EC 2.7.7.7]
  dnaQ (EOV40_003915): DNA polymerase III subunit epsilon [K02342; EC 2.7.7.7]
  EOV40_010075: 3'-5' exonuclease [K02342; EC 2.7.7.7]
  EOV40_003370: DNA polymerase III subunit chi [K02339; EC 2.7.7.7]
  ligA (EOV40_008895): NAD-dependent DNA ligase LigA [K01972; EC 6.5.1.2]
